# Ubiquinone and other terpenoid-quinone biosynthesis - Thermogutta terrifontis
KEGG pathway ttf00130
Organism: Thermogutta terrifontis (Prokaryotes > Bacteria > Planctomycetota > Thermogutta)
The steps and any description are KEGG's general ones. This genome's genes are matched to them by orthology.
Class: Metabolism > Metabolism of cofactors and vitamins

## Menaquinone biosynthesis, futalosine pathway (module M00930, partly present)
1. Chorismate => 3-[(1-Carboxyvinyl)oxy]benzoate. Chorismate <=> 3-[(1-Carboxyvinyl)oxy]benzoate + H2O (R10666, EC 4.2.1.151). Catalysed by chorismate dehydratase: THTE_2523.
2. 3-[(1-Carboxyvinyl)oxy]benzoate => 6-Amino-6-deoxyfutalosine. S-Adenosyl-L-methionine + 3-[(1-Carboxyvinyl)oxy]benzoate + H2O <=> 6-Amino-6-deoxyfutalosine + L-Methionine + HCO3- (R10667, EC 2.5.1.120). Catalysed by aminodeoxyfutalosine synthase: THTE_2437.
3. 6-Amino-6-deoxyfutalosine => Futalosine. 6-Amino-6-deoxyfutalosine + H2O <=> Futalosine + Ammonia (R10695, EC 3.5.4.40). Catalysed by aminodeoxyfutalosine deaminase: THTE_0883.
4. Futalosine => Dehypoxanthine futalosine. Reaction R08587. No gene is listed for this step.
5. Dehypoxanthine futalosine => Cyclic dehypoxanthine futalosine. Dehypoxanthine futalosine + S-Adenosyl-L-methionine <=> Cyclic dehypoxanthine futalosine + 5'-Deoxyadenosine + L-Methionine (R08588, EC 1.21.98.1). Catalysed by cyclic dehypoxanthinyl futalosine synthase: THTE_2522.
6. Cyclic dehypoxanthine futalosine => 1,4-Dihydroxy-6-naphthoate. Cyclic dehypoxanthine futalosine <=> 1,4-Dihydroxy-6-naphthoate + Glycerone (R08589, EC 4.1.99.29). Catalysed by 5,8-dihydroxy-2-naphthoate synthase: THTE_0747.

## Further reactions
* (1R,6R)-6-Hydroxy-2-succinylcyclohexa-2,4-diene-1-carboxylate => 2-Succinylbenzoate. 2-Succinylbenzoate + H2O <=> (1R,6R)-6-Hydroxy-2-succinylcyclohexa-2,4-diene-1-carboxylate (R04031, EC 4.2.1.113). Catalysed by o-succinylbenzoate synthase: THTE_2073.
* 4-Hydroxybenzoate + all-trans-Polyprenyl diphosphate => 4-Hydroxy-3-polyprenylbenzoate. all-trans-Polyprenyl diphosphate + 4-Hydroxybenzoate <=> 4-Hydroxy-3-polyprenylbenzoate + Diphosphate (R05000, EC 2.5.1.39). Catalysed by 4-hydroxybenzoate polyprenyltransferase: THTE_2438.
* 2-Methoxy-6-all-trans-polyprenyl-1,4-benzoquinol => 5-Methoxy-2-methyl-3-(all-trans-polyprenyl)benzene-1,4-diol. S-Adenosyl-L-methionine + 2-Methoxy-6-all-trans-polyprenyl-1,4-benzoquinol <=> S-Adenosyl-L-homocysteine + 5-Methoxy-2-methyl-3-(all-trans-polyprenyl)benzene-1,4-diol (R09737, EC 2.1.1.201). Catalysed by demethylmenaquinone methyltransferase / 2-methoxy-6-polyprenyl-1,4-benzoquinol methylase: THTE_2440.
* Demethylmenaquinol => Menaquinol. Demethylmenaquinol + S-Adenosyl-L-methionine <=> Menaquinol + S-Adenosyl-L-homocysteine (R09736, EC 2.1.1.163). Catalysed by demethylmenaquinone methyltransferase / 2-methoxy-6-polyprenyl-1,4-benzoquinol methylase: THTE_2440.
* 4-Hydroxy-3-polyprenylbenzoate => 2-Polyprenylphenol. 2-Polyprenylphenol + CO2 <=> 4-Hydroxy-3-polyprenylbenzoate (R04985, EC 4.1.1.98). Catalysed by 4-hydroxy-3-polyprenylbenzoate decarboxylase: THTE_0011; flavin prenyltransferase: THTE_2439.
* Phylloquinone => Phylloquinol. Phylloquinone + NADH + H+ <=> Phylloquinol + NAD+ (R03816, EC 1.6.5.2). Catalysed by NAD(P)H dehydrogenase (quinone): THTE_4044.
* Menaquinone => Menaquinol. Menaquinone + H+ + NADH <=> Menaquinol + NAD+ (R02964, EC 1.6.5.2). Catalysed by NAD(P)H dehydrogenase (quinone): THTE_4044.
* 2-Polyprenyl-6-methoxy-1,4-benzoquinone + S-Adenosyl-L-methionine <=> 2-Polyprenyl-3-methyl-6-methoxy-1,4-benzoquinone + S-Adenosyl-L-homocysteine (R08774). Catalysed by demethylmenaquinone methyltransferase / 2-methoxy-6-polyprenyl-1,4-benzoquinol methylase: THTE_2440.
